Threonine and Lysine Metabolism in Bergeriella denitrificans NBRC 102155
Subsystem of EMBL GEMs Bergeriella denitrificans NBRC 102155, a genome-scale metabolic model of Bergeriella denitrificans NBRC 102155. It holds 11 reactions and 14 genes.
The model file names no subsystems; reactions are grouped by the subsystem or pathway that their identifiers have in BiGG, VMH, KEGG or MetaCyc, so a group may be only a fragment of its pathway.

1. Aspartate-semialdehyde dehydrogenase (ASAD), EC 1.2.1.11
   L-Aspartate 4-semialdehyde + Nicotinamide adenine dinucleotide phosphate + Phosphate <-> 4-Phospho-L-aspartate + H+ + Nicotinamide adenine dinucleotide phosphate - reduced  (cytosol)
   Genes: WP_066081363.1

2. Aspartate kinase (ASPK), EC 2.7.2.4
   L-Aspartate + ATP <-> 4-Phospho-L-aspartate + ADP  (cytosol)
   Genes: WP_066078434.1

3. L-allo-threonine dehydrogenase (ATHRDHr), EC 1.1.1.381
   L-Allo-threonine + Nicotinamide adenine dinucleotide phosphate <-> L-2-Amino-3-oxobutanoate + H+ + Nicotinamide adenine dinucleotide phosphate - reduced  (cytosol)
   Genes: WP_066081158.1

4. Dihydrodipicolinate synthase (DHDPS)
   L-Aspartate 4-semialdehyde + Pyruvate -> 2,3-Dihydrodipicolinate + H+ + 2 H2O  (cytosol)
   Genes: WP_066077541.1 or WP_066078966.1 or WP_066079932.1

5. Dihydrodipicolinate reductase (NADPH) (DHDPRy), EC 1.3.1.26
   2,3-Dihydrodipicolinate + H+ + Nicotinamide adenine dinucleotide phosphate - reduced -> Nicotinamide adenine dinucleotide phosphate + 2,3,4,5-Tetrahydrodipicolinate  (cytosol)
   Genes: WP_066077917.1

6. Tetrahydrodipicolinate succinylase (THDPS), EC 2.3.1.117
   H2O + Succinyl-CoA + 2,3,4,5-Tetrahydrodipicolinate -> Coenzyme A + N-Succinyl-2-L-amino-6-oxoheptanedioate  (cytosol)
   Genes: WP_066081409.1

7. Succinyldiaminopimelate transaminase (SDPTA), EC 2.6.1.17
   2-Oxoglutarate + N-Succinyl-LL-2,6-diaminoheptanedioate <-> L-Glutamate + N-Succinyl-2-L-amino-6-oxoheptanedioate  (cytosol)
   Genes: WP_066077856.1 or WP_066080430.1

8. Homoserine kinase (HSK), EC 2.7.1.39
   ATP + L-Homoserine -> ADP + H+ + O-Phospho-L-homoserine  (cytosol)
   Genes: WP_066079777.1

9. Threonine synthase (THRS), EC 4.2.3.1
   H2O + O-Phospho-L-homoserine -> Phosphate + L-Threonine  (cytosol)
   Genes: WP_066080908.1

10. Succinyl-diaminopimelate desuccinylase (SDPDS), EC 3.5.1.18
   H2O + N-Succinyl-LL-2,6-diaminoheptanedioate -> LL-2,6-Diaminoheptanedioate + Succinate  (cytosol)
   Genes: WP_066078508.1

11. Diaminopimelate epimerase (DAPE), EC 5.1.1.7
   LL-2,6-Diaminoheptanedioate <-> Meso-2,6-Diaminoheptanedioate  (cytosol)
   Genes: WP_082790459.1